Chorismate biosynthesis in Streptomyces caeruleatus

Class: Metabolic intermediate biosynthesis. Proteins placed by automatic annotation (unreviewed entries).

Sub-pathway: chorismate from D-erythrose 4-phosphate and phosphoenolpyruvate
Step 1 of 7: 3-deoxy-7-phosphoheptulonate synthase (EC 2.5.1.54). Genes: AQJ67_13710 (A0A101U4D6)
  D-erythrose 4-phosphate + phosphoenolpyruvate + H2O = 7-phospho-2-dehydro-3-deoxy-D-arabino-heptonate + phosphate [RHEA:14717]
Step 2 of 7: 3-dehydroquinate synthase (EC 4.2.3.4). Genes: aroB (AQJ67_30525, A0A117RLF2)
  7-phospho-2-dehydro-3-deoxy-D-arabino-heptonate = 3-dehydroquinate + phosphate [RHEA:21968]
Step 3 of 7: 3-dehydroquinate dehydratase (EC 4.2.1.10). Genes: aroQ (AQJ67_14785, A0A101U4H5)
  3-dehydroquinate = 3-dehydroshikimate + H2O [RHEA:21096]
Step 4 of 7: shikimate dehydrogenase (NADP(+)) (EC 1.1.1.25). Genes: aroE (AQJ67_03050, A0A101U7U1)
  shikimate + NADP(+) = 3-dehydroshikimate + NADPH + H(+) [RHEA:17737]
Step 5 of 7: shikimate kinase (EC 2.7.1.71). Genes: aroK (AQJ67_30530, A0A101TRR3)
  shikimate + ATP = 3-phosphoshikimate + ADP + H(+) [RHEA:13121]
Step 6 of 7: 3-phosphoshikimate 1-carboxyvinyltransferase (EC 2.5.1.19). Genes: aroA (AQJ67_22120, A0A117RPR6), aroA (AQJ67_11370, A0A117RQY1)
  3-phosphoshikimate + phosphoenolpyruvate = 5-O-(1-carboxyvinyl)-3-phosphoshikimate + phosphate [RHEA:21256]
Step 7 of 7: chorismate synthase (EC 4.2.3.5). Genes: aroC (AQJ67_30535, A0A117RLG0)
  5-O-(1-carboxyvinyl)-3-phosphoshikimate = chorismate + phosphate [RHEA:21020]
